Organism: Paracoccus sulfuroxidans. Proteins placed by automatic annotation (unreviewed entries).

Sub-pathway: L-leucine from 3-methyl-2-oxobutanoate
Step 1 of 4: 2-isopropylmalate synthase (EC 2.3.3.13). Genes: leuA (IQ24_00181, A0A562P0Q6)
  3-methyl-2-oxobutanoate + acetyl-CoA + H2O = (2S)-2-isopropylmalate + CoA + H(+) [RHEA:21524]
Step 2 of 4: 3-isopropylmalate dehydratase (EC 4.2.1.33). Genes: leuD (IQ24_02041, A0A562NQX0), leuC (IQ24_02039, A0A562NR47)
  (2R,3S)-3-isopropylmalate = (2S)-2-isopropylmalate [RHEA:32287]
Step 3 of 4: 3-isopropylmalate dehydrogenase (EC 1.1.1.85). Genes: leuB (IQ24_03245, A0A562NG17)
  (2R,3S)-3-isopropylmalate + NAD(+) = 4-methyl-2-oxopentanoate + CO2 + NADH [RHEA:32271]
Step 4 of 4: branched-chain-amino-acid transaminase (EC 2.6.1.42). Genes: ilvE (IQ24_01249, A0A562NUX7)
  L-isoleucine + 2-oxoglutarate = (S)-3-methyl-2-oxopentanoate + L-glutamate [RHEA:24801]
  L-valine + 2-oxoglutarate = 3-methyl-2-oxobutanoate + L-glutamate [RHEA:24813]
  L-leucine + 2-oxoglutarate = 4-methyl-2-oxopentanoate + L-glutamate [RHEA:18321]

Pathway: L-leucine biosynthesis (amino-acid biosynthesis) in Paracoccus sulfuroxidans.
